Protein biosynthesis > organelle machinery > plastidial ribosome > large ribosomal subunit proteome > component psRPL15
Ceratophyllum demersum, MapMan bin assignment (PLAZA 5.0)

Identifier: 17.7.2.1.13
Parent bin: Protein biosynthesis > organelle machinery > plastidial ribosome > large ribosomal subunit proteome

Genes assigned to this bin (2):
- CDE05G0568
- CDE05G1514
